A KEGG organism pathway
Organism: Lentisphaerae bacterium WC36 (Prokaryotes > Bacteria > Lentisphaerota > unclassified Lentisphaerota)
Derived from the reference map by orthology, which does not show that the pathway is active here.
Only part of this genome's gene assignments is listed here.

## Reaction sequence 1 (genes listed for only part of it)
1) Pyruvate => (S)-2-Acetolactate. (S)-2-Acetolactate + CO2 <=> 2 Pyruvate (R00226, EC 2.2.1.6). Catalysed by acetolactate synthase I/II/III large subunit: ilvB (LJT99_10475); acetolactate synthase I/III small subunit: ilvN (LJT99_12985).
2) (S)-2-Acetolactate <=> 3-Hydroxy-3-methyl-2-oxobutanoic acid (R05071, EC 1.1.1.86). Catalysed by ketol-acid reductoisomerase: ilvC (LJT99_01160).
3) 3-Hydroxy-3-methyl-2-oxobutanoic acid <=> (R)-2,3-Dihydroxy-3-methylbutanoate. (R)-2,3-Dihydroxy-3-methylbutanoate + NADP+ <=> 3-Hydroxy-3-methyl-2-oxobutanoic acid + NADPH + H+ (R04440, EC 1.1.1.86). Catalysed by ketol-acid reductoisomerase: ilvC.
Alternative to steps 2-3: (S)-2-Acetolactate => (R)-2,3-Dihydroxy-3-methylbutanoate. (R)-2,3-Dihydroxy-3-methylbutanoate + NADP+ <=> (S)-2-Acetolactate + NADPH + H+ (R04439, EC 1.1.1.86). Catalysed by ketol-acid reductoisomerase: ilvC.
4) (R)-2,3-Dihydroxy-3-methylbutanoate => 3-Methyl-2-oxobutanoic acid. (R)-2,3-Dihydroxy-3-methylbutanoate <=> 3-Methyl-2-oxobutanoic acid + H2O (R04441, EC 4.2.1.9). Catalysed by dihydroxy-acid dehydratase: ilvD (LJT99_11200).
5) 3-Methyl-2-oxobutanoic acid => L-Valine. Reaction R01214.
6) New starting compound: 2-Oxobutanoate => (S)-2-Aceto-2-hydroxybutanoate. Pyruvate + 2-Oxobutanoate <=> (S)-2-Aceto-2-hydroxybutanoate + CO2 (R08648, EC 2.2.1.6). Catalysed by acetolactate synthase I/II/III large subunit: ilvB; acetolactate synthase I/III small subunit: ilvN.
7) (S)-2-Aceto-2-hydroxybutanoate <=> (R)-3-Hydroxy-3-methyl-2-oxopentanoate (R05069, EC 1.1.1.86). Catalysed by ketol-acid reductoisomerase: ilvC.
8) (R)-3-Hydroxy-3-methyl-2-oxopentanoate <=> (R)-2,3-Dihydroxy-3-methylpentanoate. (R)-2,3-Dihydroxy-3-methylpentanoate + NADP+ <=> (R)-3-Hydroxy-3-methyl-2-oxopentanoate + NADPH + H+ (R05068, EC 1.1.1.86). Catalysed by ketol-acid reductoisomerase: ilvC.
9) (R)-2,3-Dihydroxy-3-methylpentanoate => (S)-3-Methyl-2-oxopentanoic acid. (R)-2,3-Dihydroxy-3-methylpentanoate <=> (S)-3-Methyl-2-oxopentanoic acid + H2O (R05070, EC 4.2.1.9). Catalysed by dihydroxy-acid dehydratase: ilvD.
10) (S)-3-Methyl-2-oxopentanoic acid => L-Isoleucine. Reaction R02199.

## Reaction sequence 2 (genes listed for only part of it)
1) Pyruvate => (R)-2-Methylmalate. Reaction R07399.
2) (R)-2-Methylmalate => 2-Methylmaleate. (R)-2-Methylmalate <=> 2-Methylmaleate + H2O (R03896, EC 4.2.1.35). Catalysed by 3-isopropylmalate/(R)-2-methylmalate dehydratase large subunit: LJT99_08745.
3) 2-Methylmaleate => D-erythro-3-Methylmalate. 2-Methylmaleate + H2O <=> D-erythro-3-Methylmalate (R03898, EC 4.2.1.35). Catalysed by 3-isopropylmalate/(R)-2-methylmalate dehydratase large subunit: LJT99_08745.
4) D-erythro-3-Methylmalate => 2-Oxobutanoate. Reaction R00994.

## Reaction sequence 3 (genes listed for only part of it)
1) 3-Methyl-2-oxobutanoic acid + Acetyl-CoA => alpha-Isopropylmalate. Reaction R01213.
2) alpha-Isopropylmalate <=> (2R,3S)-3-Isopropylmalate. alpha-Isopropylmalate <=> 2-Isopropylmaleate + H2O (R03968, EC 4.2.1.33). Catalysed by 3-isopropylmalate/(R)-2-methylmalate dehydratase large subunit: LJT99_08745. Then: (2R,3S)-3-Isopropylmalate <=> 2-Isopropylmaleate + H2O (R04001, EC 4.2.1.33). Catalysed by 3-isopropylmalate/(R)-2-methylmalate dehydratase large subunit: LJT99_08745.
3) (2R,3S)-3-Isopropylmalate => 4-Methyl-2-oxopentanoate. Reaction R04426 then R01652.

This pathway is Valine, leucine and isoleucine biosynthesis - Lentisphaerae bacterium WC36.
KEGG pathway lbac00290
Class: Metabolism > Amino acid metabolism

## Modules complete in this genome
Valine/isoleucine biosynthesis, pyruvate => valine / 2-oxobutanoate => isoleucine (M00019)
Isoleucine biosynthesis, pyruvate => 2-oxobutanoate (M00535)
Leucine biosynthesis, 2-oxoisovalerate => 2-oxoisocaproate (M00432)
